Aminoacyl-tRNA synthetases in Caldanaerobacter subterraneus sub tengcongensis MB4

Genome GCF_000007085.1 (Clostridia); 21 of 26 orthologous groups present.

- AlaS, Alanyl-tRNA synthetase (COG0013; EC 6.1.1.7): TTE_RS04500 (WP_041587298.1, 399 aa), TTE_RS05935 (WP_011025570.1, 878 aa)
- ArgS, Arginyl-tRNA synthetase (COG0018; EC 6.1.1.19): TTE_RS12120 (WP_011026543.1, 562 aa)
- AspS, Aspartyl-tRNA synthetase (COG0173; EC 6.1.1.12): TTE_RS05855 (WP_011025557.1, 592 aa)
- CysS, Cysteinyl-tRNA synthetase (COG0215; EC 6.1.1.16): TTE_RS11055 (WP_011026359.1, 467 aa)
- GatA, Asp-tRNAAsn/Glu-tRNAGln amidotransferase A subunit or related amidase (COG0154; EC 6.3.5.7): TTE_RS02890 (WP_011025022.1, 488 aa)
- GatB, Asp-tRNAAsn/Glu-tRNAGln amidotransferase B subunit (COG0064): TTE_RS02895 (WP_011025023.1, 475 aa)
- GatC, Asp-tRNAAsn/Glu-tRNAGln amidotransferase C subunit (COG0721): TTE_RS02885 (WP_011025021.1, 95 aa)
- GRS1, Glycyl-tRNA synthetase (COG0423; EC 6.1.1.14): TTE_RS04710 (WP_011025352.1, 461 aa)
- HisS, Histidyl-tRNA synthetase (COG0124; EC 6.1.1.21): TTE_RS05850 (WP_011025556.1, 417 aa)
- IleS, Isoleucyl-tRNA synthetase (COG0060; EC 6.1.1.5): TTE_RS07605 (WP_011025829.1, 932 aa)
- LeuS, Leucyl-tRNA synthetase (COG0495; EC 6.1.1.4): TTE_RS01555 (WP_041587090.1, 816 aa)
- LysU, Lysyl-tRNA synthetase (class II) (COG1190; EC 6.1.1.6): TTE_RS11345 (WP_009610316.1, 499 aa)
- MetG, Methionyl-tRNA synthetase (COG0143; EC 6.1.1.10): TTE_RS00550 (WP_226990147.1, 669 aa)
- PheS, Phenylalanyl-tRNA synthetase alpha subunit (COG0016; EC 6.1.1.20): TTE_RS08085 (WP_011025898.1, 339 aa)
- PheT, Phenylalanyl-tRNA synthetase beta subunit (COG0072; EC 6.1.1.20): TTE_RS08080 (WP_011025897.1, 794 aa)
- ProS, Prolyl-tRNA synthetase (COG0442; EC 6.1.1.15): TTE_RS11075 (WP_011026363.1, 573 aa)
- SerS, Seryl-tRNA synthetase (COG0172; EC 6.1.1.11): TTE_RS00125 (WP_009609894.1, 425 aa)
- TrpS, Tryptophanyl-tRNA synthetase (COG0180; EC 6.1.1.2): TTE_RS06945 (WP_011025722.1, 327 aa)
- TyrS, Tyrosyl-tRNA synthetase (COG0162; EC 6.1.1.1): TTE_RS12735 (WP_011026671.1, 406 aa)
- ThrS, Threonyl-tRNA synthetase (COG0441; EC 6.1.1.3): TTE_RS08200 (WP_041587175.1, 634 aa), TTE_RS08545 (WP_011025974.1, 547 aa)
- ValS, Valyl-tRNA synthetase (COG0525; EC 6.1.1.9): TTE_RS03740 (WP_011025176.1, 879 aa)
Not found in this genome: AsnS (COG0017), GlyS (COG0751), GlyQ (COG0752), LysS (COG1384), SepRS (COG2024)
